Threonine biosynthesis in Iocasia fonsfrigidae NS-1

Genome GCF_017751145.1 (Clostridia); 2 of 3 orthologous groups present.

- ThrB, Homoserine kinase (COG0083; EC 2.7.1.39): GM661_RS10595 (WP_230866828.1, 304 aa)
  L-homoserine + ATP = O-phospho-L-homoserine + ADP + H(+)
- ThrC, Threonine synthase (COG0498; EC 4.2.3.1): GM661_RS06395 (WP_230869266.1, 498 aa)
  O-phospho-L-homoserine + H2O = L-threonine + phosphate
Not found in this genome: SrkA (COG2334)
